Organism: Rattus norvegicus (translated from human by orthology)
Evidence: text mining, prediction, high-throughput screens or automatic expansion of pathway diagrams; not curated as such by hand

Text-mined or predicted regulation:
- A0A0G2JSI8 regulates transcription of [this gene product] [HTRIdb, ReMap, DoRothEA confidence D; PMID 20610535]
- Transcription factors without a cited paper, each regulates transcription of [this gene product]: A0A0G2JXN7, A0A8I5ZY95, A0A8I6ADX8, A6HID6, A6HIJ2, A6HRJ3, A6IHA5, A6K2T4, A6K7B1, B0BMU5, Cebpb, Creb1, Fosl1, Fosl2, Jun, Maf, Mafb, Max, Meis1, Nfe2, Nr3c1, Pou4f2, Prox1, Smad3, Sox10, Spi1, Zc3h8, Znf143, Znf750 [ReMap, DoRothEA confidence D]; A0A8I5ZMQ8, Fos, Foxa1, Gata2, Gata3, Runx1 [PAZAR, ReMap, DoRothEA confidence B]; A6KC47, Egr1, Ets1, Hnf4a, Mitf, Prdm14, Tfap2c, Tp53 [PAZAR, DoRothEA confidence D]; Ep300 [ENCODE-proximal]; Erg, Stat5b [ARACNe-GTEx, ReMap, DoRothEA confidence C]; Foxo1, Tal1 [HOCOMOCO, ReMap, DoRothEA confidence C]; Runx2 [JASPAR, ReMap, DoRothEA confidence C]

Target: B5DEY9
Identifier: B5DEY9